# D3ZDJ6
Organism: Rattus norvegicus (translated from human by orthology)
Identifier: D3ZDJ6

Regulation collected from pathway and interaction resources:
- Binding partners, no direction known: Atxn1 [HPRD, IntAct, SPIKE; PMID 16713569, 32814053]